Pathway: Cyanoamino acid metabolism - Pseudovibrio sp. FO-BEG1
KEGG pathway psf00460
Organism: Pseudovibrio sp. FO-BEG1 (Prokaryotes > Bacteria > Alphaproteobacteria > Pseudovibrio)
Genes are placed on KEGG's reference pathway by orthology. The organism may not use every step.
Class: Metabolism > Metabolism of other amino acids

Reactions
* alpha-Aminopropiononitrile => Alanine. alpha-Aminopropiononitrile + 2 H2O <=> Alanine + Ammonia (R03542, EC 3.5.5.1). Catalysed by nitrilase: PSE_1066, PSE_1067.
* gamma-Amino-gamma-cyanobutanoate => Glutamate. gamma-Amino-gamma-cyanobutanoate + 2 H2O <=> Glutamate + Ammonia (R01887, EC 3.5.5.1). Catalysed by nitrilase: PSE_1066, PSE_1067.
* 3-Cyano-L-alanine => gamma-Glutamyl-beta-cyanoalanine. 3-Cyano-L-alanine + L-Glutamate <=> gamma-Glutamyl-beta-cyanoalanine + H2O (R03970, EC 2.3.2.2). Catalysed by gamma-glutamyltranspeptidase / glutathione hydrolase: PSE_0169, PSE_0818.
* 3-Aminopropiononitrile => gamma-Glutamyl-beta-aminopropiononitrile. 3-Aminopropiononitrile + L-Glutamate <=> gamma-Glutamyl-beta-aminopropiononitrile + H2O (R03971, EC 2.3.2.2). Catalysed by gamma-glutamyltranspeptidase / glutathione hydrolase: PSE_0169, PSE_0818.
* Dhurrin => (S)-4-Hydroxymandelonitrile. Dhurrin + H2O <=> (S)-4-Hydroxymandelonitrile + beta-D-Glucose (R10035, EC 3.2.1.21). Catalysed by beta-glucosidase: PSE_1615; beta-glucosidase: bglA (PSE_3649).
* Glycine <=> L-Serine. 5,10-Methylenetetrahydrofolate + Glycine + H2O <=> Tetrahydrofolate + L-Serine (R00945, EC 2.1.2.1). Catalysed by glycine hydroxymethyltransferase: PSE_3588, PSE_4842.
* Prunasin => Mandelonitrile. Prunasin + H2O <=> Mandelonitrile + D-Glucose (R02558, EC 3.2.1.21). Catalysed by beta-glucosidase: PSE_1615; beta-glucosidase: bglA.
* Amygdalin => Prunasin. Prunasin + D-Glucose <=> Amygdalin + H2O (R02985, EC 3.2.1.21). Catalysed by beta-glucosidase: PSE_1615; beta-glucosidase: bglA.
* Lotaustralin => (2R)-2-Hydroxy-2-methylbutanenitrile. Lotaustralin + H2O <=> (2R)-2-Hydroxy-2-methylbutanenitrile + beta-D-Glucose (R10039, EC 3.2.1.21). Catalysed by beta-glucosidase: PSE_1615; beta-glucosidase: bglA.
* Linamarin => Acetone cyanohydrin. Linamarin + H2O <=> Acetone cyanohydrin + beta-D-Glucose (R10040, EC 3.2.1.21). Catalysed by beta-glucosidase: PSE_1615; beta-glucosidase: bglA.

Compounds on the reference map, across all species
Ammonia; Glycine; L-Aspartate; L-Serine; L-Phenylalanine; L-Tyrosine; L-Cysteine; L-Asparagine; L-Valine; Glutamate; L-Isoleucine; Formamide; Mandelonitrile; Prunasin; Hydrogen cyanide; Alanine; Linamarin; 3-Cyano-L-alanine; Acetone cyanohydrin; N-Hydroxy-L-tyrosine; (E)-2-Methylpropanal oxime; (S)-4-Hydroxymandelonitrile; (E)-4-Hydroxyphenylacetaldoxime; Dhurrin; 3-Aminopropiononitrile; gamma-Glutamyl-beta-cyanoalanine; alpha-Aminopropiononitrile; gamma-Amino-gamma-cyanobutanoate; gamma-Glutamyl-beta-aminopropiononitrile; Amygdalin; Lotaustralin; N,N-Dihydroxy-L-tyrosine; Phenylacetonitrile; (Z)-Phenylacetaldehyde oxime; (2R)-2-Hydroxy-2-methylbutanenitrile; (E)-2-Methylbutanal oxime; N-Hydroxy-L-phenylalanine; (E)-Phenylacetaldoxime; N,N-Dihydroxy-L-phenylalanine; N-Hydroxy-L-isoleucine; N,N-Dihydroxy-L-isoleucine; (Z)-2-Methylbutanal oxime; N-Hydroxy-L-valine; N,N-Dihydroxy-L-valine; (Z)-2-Methylpropanal oxime

Related pathways
* Alanine, aspartate and glutamate metabolism; Glycine, serine and threonine metabolism; Cysteine and methionine metabolism; Valine, leucine and isoleucine biosynthesis; Tyrosine metabolism; Phenylalanine metabolism; beta-Alanine metabolism; Selenocompound metabolism; D-Amino acid metabolism; Glutathione metabolism; Nitrogen metabolism
